Nucleotide metabolism

Organism: Theobroma cacao
Source: Plant Reactome R-TCA-5655149; GO: nucleotide metabolic process (GO:0009117)

Inferred computationally, by protein orthology, from the curated rice pathway; names of forms and residue numbers follow that pathway's proteins.

Part of: Metabolism and regulation
Sub-pathways:
- PRPP biosynthesis I
- Ureide biosynthesis

Members (sub-pathways included) (8): TCM_001612, TCM_001872, TCM_010478, TCM_011950, TCM_036938, TCM_040658, TCM_042341, TCM_044299